Organism: Levilactobacillus paucivorans. Proteins placed by automatic annotation (unreviewed entries).

Sub-pathway: UDP-N-acetyl-alpha-D-glucosamine from N-acetyl-alpha-D-glucosamine 1-phosphate
Step 1 of 1: UDP-N-acetylglucosamine diphosphorylase (EC 2.7.7.23); glucosamine-1-phosphate N-acetyltransferase (EC 2.3.1.157). Genes: glmU (IV54_GL000304, A0A0R2LPX5)
  N-acetyl-alpha-D-glucosamine 1-phosphate + UTP + H(+) = UDP-N-acetyl-alpha-D-glucosamine + diphosphate [RHEA:13509]
  alpha-D-glucosamine 1-phosphate + acetyl-CoA = N-acetyl-alpha-D-glucosamine 1-phosphate + CoA + H(+) [RHEA:13725]

Pathway: UDP-N-acetyl-alpha-D-glucosamine biosynthesis (nucleotide-sugar biosynthesis) in Levilactobacillus paucivorans.
